NAD biosynthesis in Elioraea tepida MS-P2

Genome GCF_019203965.1 (Alphaproteobacteria); 5 of 9 orthologous groups present.

- NadB, Aspartate oxidase (COG0029; EC 1.4.3.16): KO353_RS01275 (WP_218285980.1, 578 aa)
- PncB, Nicotinate phosphoribosyltransferase (COG1488; EC 6.3.4.21): KO353_RS12430 (WP_218285040.1, 372 aa)
- NadD, Nicotinate mononucleotide adenylyltransferase (COG1057; EC 2.7.7.18): KO353_RS09475 (WP_218284423.1, 363 aa)
- NadE, NAD+ synthase (COG0171; EC 6.3.1.5): KO353_RS12440 (WP_218285042.1, 554 aa)
- PncC, Nicotinamide mononucleotide deamidase (COG1546; EC 3.5.1.42): KO353_RS02405 (WP_218286180.1, 161 aa)
Not found in this genome: NadA (COG0379), NadC (COG0157), NadR (COG1056), NadR3 (COG3172)
